Organism: Ceratophyllum demersum
Source: MapMan bin assignment (PLAZA 5.0)

Genes assigned to this bin (8):
CDE09G0949, CDE08G1296, CDE08G0766, CDE02G2777, CDE02G0082, CDE06G2677, CDE11G0242, CDE04G2267

MapMan bin: Solute transport > carrier-mediated transport > DMT superfamily > NST-TPT group > nucleotide sugar transporter (GONST1/2/3/4)
Identifier: 24.2.1.1.4
Parent bin: Solute transport > carrier-mediated transport > DMT superfamily > NST-TPT group
